# Citrate cycle (TCA cycle) - Lodderomyces beijingensis
KEGG pathway lbg00020
Organism: Lodderomyces beijingensis (Eukaryotes > Fungi > Ascomycetes > Pichiomycetes)
Derived from the reference map by orthology, which does not show that the pathway is active here.
Class: Metabolism > Carbohydrate metabolism

The citrate cycle (TCA cycle, Krebs cycle) is an important aerobic pathway for the final steps of the oxidation of carbohydrates and fatty acids. The cycle starts with acetyl-CoA, the activated form of acetate, derived from glycolysis and pyruvate oxidation for carbohydrates and from beta oxidation of fatty acids. The two-carbon acetyl group in acetyl-CoA is transferred to the four-carbon compound of oxaloacetate to form the six-carbon compound of citrate. In a series of reactions two carbons in citrate are oxidized to CO2 and the reaction pathway supplies NADH for use in the oxidative phosphorylation and other metabolic processes. The pathway also supplies important precursor metabolites including 2-oxoglutarate. At the end of the cycle the remaining four-carbon part is transformed back to oxaloacetate. According to the genome sequence data, many organisms seem to lack genes for the full cycle, but contain genes for specific segments.

## Citrate cycle (TCA cycle, Krebs cycle) (module M00009, complete in this genome)
(1) Acetyl-CoA + Oxaloacetate <=> Citrate. Citrate + CoA <=> Acetyl-CoA + H2O + Oxaloacetate (R00351, EC 2.3.3.1). Catalysed by citrate synthase: CIT1 (92206007).
(2) Citrate <=> Isocitrate. Citrate <=> cis-Aconitate + H2O (R01325, EC 4.2.1.3). Catalysed by aconitate hydratase: ACO1 (92207009). Then: Isocitrate <=> cis-Aconitate + H2O (R01900, EC 4.2.1.3). Catalysed by aconitate hydratase: ACO1. Alternatively: Citrate <=> Isocitrate (R01324, EC 4.2.1.3). Catalysed by aconitate hydratase: ACO1.
(3) Isocitrate => 2-Oxoglutarate. Isocitrate + NADP+ <=> Oxalosuccinate + NADPH + H+ (R01899, EC 1.1.1.42). Catalysed by isocitrate dehydrogenase: IDP1 (92205341), IDP2 (92206195). Then: Oxalosuccinate <=> 2-Oxoglutarate + CO2 (R00268, EC 1.1.1.42). Catalysed by isocitrate dehydrogenase: IDP1, IDP2. Alternatively: Isocitrate + NADP+ <=> 2-Oxoglutarate + CO2 + NADPH + H+ (R00267, EC 1.1.1.42). Catalysed by isocitrate dehydrogenase: IDP1, IDP2. Alternatively: Isocitrate + NAD+ <=> 2-Oxoglutarate + CO2 + NADH + H+ (R00709, EC 1.1.1.41). Catalysed by isocitrate dehydrogenase (NAD+): IDH1 (92205807), IDH2 (92209825).
(4) 2-Oxoglutarate + Enzyme N6-(lipoyl)lysine => [Dihydrolipoyllysine-residue succinyltransferase] S-succinyldihydrolipoyllysine. 2-Oxoglutarate + Thiamin diphosphate <=> 3-Carboxy-1-hydroxypropyl-ThPP + CO2 (R00621, EC 1.2.4.2). Catalysed by 2-oxoglutarate dehydrogenase E1 component: KGD1 (92207544). Then: 3-Carboxy-1-hydroxypropyl-ThPP + Enzyme N6-(lipoyl)lysine <=> [Dihydrolipoyllysine-residue succinyltransferase] S-succinyldihydrolipoyllysine + Thiamin diphosphate (R03316, EC 1.2.4.2). Catalysed by 2-oxoglutarate dehydrogenase E1 component: KGD1. Alternatively: 2-Oxoglutarate + Enzyme N6-(lipoyl)lysine <=> [Dihydrolipoyllysine-residue succinyltransferase] S-succinyldihydrolipoyllysine + CO2 (R01700, EC 1.2.4.2). Catalysed by 2-oxoglutarate dehydrogenase E1 component: KGD1.
(5) [Dihydrolipoyllysine-residue succinyltransferase] S-succinyldihydrolipoyllysine <=> Succinyl-CoA + Enzyme N6-(dihydrolipoyl)lysine. Succinyl-CoA + Enzyme N6-(dihydrolipoyl)lysine <=> CoA + [Dihydrolipoyllysine-residue succinyltransferase] S-succinyldihydrolipoyllysine (R02570, EC 2.3.1.61). Catalysed by 2-oxoglutarate dehydrogenase E2 component (dihydrolipoamide succinyltransferase): KGD2 (92206812).
(6) Enzyme N6-(dihydrolipoyl)lysine <=> Enzyme N6-(lipoyl)lysine. Enzyme N6-(dihydrolipoyl)lysine + NAD+ <=> Enzyme N6-(lipoyl)lysine + NADH + H+ (R07618, EC 1.8.1.4). Catalysed by dihydrolipoyl dehydrogenase: LPD1 (92206884).
(7) Succinyl-CoA <=> Succinate. GTP + Succinate + CoA <=> GDP + Orthophosphate + Succinyl-CoA (R00432, EC 6.2.1.4). Catalysed by succinyl-CoA synthetase alpha subunit: LSC1 (92208166); succinyl-CoA synthetase beta subunit: LSC2 (92206936). Alternatively: ITP + Succinate + CoA <=> IDP + Orthophosphate + Succinyl-CoA (R00727, EC 6.2.1.4). Catalysed by succinyl-CoA synthetase alpha subunit: LSC1; succinyl-CoA synthetase beta subunit: LSC2.
(8) Succinate <=> Fumarate. Quinone + Succinate <=> Hydroquinone + Fumarate (R02164, EC 1.3.5.1). Catalysed by succinate dehydrogenase (ubiquinone) flavoprotein subunit: SDH1 (92207843), SDH12 (92209147); succinate dehydrogenase (ubiquinone) iron-sulfur subunit: SDH2 (92206833); succinate dehydrogenase (ubiquinone) cytochrome b560 subunit: LODBEIA_P01890 (92205385); succinate dehydrogenase (ubiquinone) membrane anchor subunit: LODBEIA_P28910 (92208087), SDH4 (92210569).
(9) Fumarate <=> (S)-Malate. (S)-Malate <=> Fumarate + H2O (R01082, EC 4.2.1.2). Catalysed by fumarate hydratase, class II: FUM11 (92206879), FUM12 (92208420).
(10) (S)-Malate <=> Oxaloacetate. (S)-Malate + NAD+ <=> Oxaloacetate + NADH + H+ (R00342, EC 1.1.1.37). Catalysed by malate dehydrogenase: MDH1 (92205821), MDH1-3 (92208705), MDH1-1 (92210049).

## Pyruvate oxidation, pyruvate => acetyl-CoA (module M00307, complete in this genome)
(1) Pyruvate + Thiamin diphosphate => 2-(alpha-Hydroxyethyl)thiamine diphosphate. Pyruvate + Thiamin diphosphate <=> 2-(alpha-Hydroxyethyl)thiamine diphosphate + CO2 (R00014, EC 1.2.4.1). Catalysed by pyruvate dehydrogenase E1 component subunit alpha: PDA1 (92209202); pyruvate dehydrogenase E1 component subunit beta: PDB1 (92210280).
(2) 2-(alpha-Hydroxyethyl)thiamine diphosphate + Enzyme N6-(lipoyl)lysine <=> [Dihydrolipoyllysine-residue acetyltransferase] S-acetyldihydrolipoyllysine + Thiamin diphosphate (R03270, EC 1.2.4.1). Catalysed by pyruvate dehydrogenase E1 component subunit alpha: PDA1; pyruvate dehydrogenase E1 component subunit beta: PDB1.
(3) [Dihydrolipoyllysine-residue acetyltransferase] S-acetyldihydrolipoyllysine <=> Acetyl-CoA + Enzyme N6-(dihydrolipoyl)lysine. Acetyl-CoA + Enzyme N6-(dihydrolipoyl)lysine <=> CoA + [Dihydrolipoyllysine-residue acetyltransferase] S-acetyldihydrolipoyllysine (R02569, EC 2.3.1.12). Catalysed by pyruvate dehydrogenase E2 component (dihydrolipoyllysine-residue acetyltransferase): LAT1 (92211126).
* Alternative to steps 1-3: Pyruvate => Acetyl-CoA. Pyruvate + CoA + NAD+ <=> Acetyl-CoA + CO2 + NADH + H+ (R00209, EC 1.2.1.104). Catalysed by pyruvate dehydrogenase E1 component subunit alpha: PDA1; pyruvate dehydrogenase E1 component subunit beta: PDB1; dihydrolipoyl dehydrogenase: LPD1; pyruvate dehydrogenase E2 component (dihydrolipoyllysine-residue acetyltransferase): LAT1.
(4) Enzyme N6-(dihydrolipoyl)lysine <=> Enzyme N6-(lipoyl)lysine. Reaction R07618 (LPD1), as in step 6 of module M00009.

## Further reactions
* Oxaloacetate => Phosphoenolpyruvate. ATP + Oxaloacetate <=> ADP + Phosphoenolpyruvate + CO2 (R00341, EC 4.1.1.49). Catalysed by phosphoenolpyruvate carboxykinase (ATP): PCK1 (92206231).
* Pyruvate => Oxaloacetate. ATP + Pyruvate + HCO3- <=> ADP + Orthophosphate + Oxaloacetate (R00344, EC 6.4.1.1). Catalysed by pyruvate carboxylase: PYC2 (92210272).

## Modules complete in this genome
* Citrate cycle, first carbon oxidation, oxaloacetate => 2-oxoglutarate (M00010)
* Citrate cycle, second carbon oxidation, 2-oxoglutarate => oxaloacetate (M00011)
* Gluconeogenesis, oxaloacetate => fructose-6P (M00003)
* Citrate cycle (TCA cycle, Krebs cycle) (M00009)
* Pyruvate oxidation, pyruvate => acetyl-CoA (M00307)
